Phosphatidylethanolamine biosynthesis in Carboxydocella thermautotrophica

Class: Phospholipid metabolism. Proteins placed by automatic annotation (unreviewed entries).

Sub-pathway: phosphatidylethanolamine from CDP-diacylglycerol
Step 2 of 2: phosphatidylserine decarboxylase (EC 4.1.1.65). Genes: psd (CFE_1634, A0A2R4N1B2)
  a 1,2-diacyl-sn-glycero-3-phospho-L-serine + H(+) = a 1,2-diacyl-sn-glycero-3-phosphoethanolamine + CO2 [RHEA:20828]
